Organism: Eragrostis curvula
Source: MapMan bin assignment (PLAZA 5.0)

Genes assigned to this bin (1):
- EJB05_19713

MapMan bin: Cell cycle organisation > organellar DNA replication > genome stability maintenance > DNA translocase (RecG)
Identifier: 13.5.8.2
Parent bin: Cell cycle organisation > organellar DNA replication > genome stability maintenance
